Protein biosynthesis > ribosome biogenesis > large ribosomal subunit (LSU) > LSU processome > pre-60S ribosomal subunit nuclear assembly > ARPF2-ARRS1 assembly complex > component ARPF2
Spirodela polyrhiza, MapMan bin assignment (PLAZA 5.0)

Identifier: 17.1.2.2.1.11.1
Parent bin: Protein biosynthesis > ribosome biogenesis > large ribosomal subunit (LSU) > LSU processome > pre-60S ribosomal subunit nuclear assembly > ARPF2-ARRS1 assembly complex

Genes assigned to this bin (2):
- Spipo6G0039200
- Spipo6G0043900
